# Coenzyme metabolism > tetrahydrofolate metabolism > pterin biosynthesis > Nudix-type hydrolase

Organism: Medicago truncatula
Source: MapMan bin assignment (PLAZA 5.0)

Genes assigned to this bin (1):
- Medtr5g062660

Identifier: 7.5.2.2
Parent bin: Coenzyme metabolism > tetrahydrofolate metabolism > pterin biosynthesis
